L-arginine degradation via AST pathway in Salmonella enterica subsp. enterica serovar Typhimurium str. 14028S

Class: Amino-acid degradation. Proteins placed by automatic annotation (unreviewed entries).

Sub-pathway: L-glutamate and succinate from L-arginine
Step 1 of 5: arginine N-succinyltransferase (EC 2.3.1.109). Genes: astA (STM14_1583, A0A0F6B0N5)
  succinyl-CoA + L-arginine = N(2)-succinyl-L-arginine + CoA + H(+) [RHEA:15185]
Step 2 of 5: N-succinylarginine dihydrolase (EC 3.5.3.23). Genes: astB (STM14_1585, A0A0F6B0N7)
  N(2)-succinyl-L-arginine + 2 H2O + 2 H(+) = N(2)-succinyl-L-ornithine + 2 NH4(+) + CO2 [RHEA:19533]
Step 3 of 5: succinylornithine transaminase (EC 2.6.1.81). Genes: argD_1 (STM14_1582, A0A0F6B0N4)
  N(2)-succinyl-L-ornithine + 2-oxoglutarate = N-succinyl-L-glutamate 5-semialdehyde + L-glutamate [RHEA:16953]
Step 4 of 5: succinylglutamate-semialdehyde dehydrogenase (EC 1.2.1.71). Genes: astD (STM14_1584, A0A0F6B0N6)
  N-succinyl-L-glutamate 5-semialdehyde + NAD(+) + H2O = N-succinyl-L-glutamate + NADH + 2 H(+) [RHEA:10812]
Step 5 of 5: succinylglutamate desuccinylase (EC 3.5.1.96). Genes: astE (STM14_1586, A0A0F6B0N8)
  N-succinyl-L-glutamate + H2O = L-glutamate + succinate [RHEA:15169]
